KDO(2)-lipid A biosynthesis in Allofrancisella guangzhouensis

Class: Glycolipid biosynthesis. Proteins placed by automatic annotation (unreviewed entries).

Other members. Genes: acpP (SD28_06030, A0A0A8EAM4)
